Organism: Ceratophyllum demersum
Source: MapMan bin assignment (PLAZA 5.0)

Genes assigned to this bin (89):
CDE02G0919, CDE04G1300, CDE12G0218, CDE06G0287, CDE06G2118, CDE07G0368, CDE05G2329, CDE03G0297, CDE07G0260, CDE01G0463, CDE04G3096, CDE02G1089, CDE05G3521, CDE02G0315, CDE05G2954, CDE04G1729, CDE02G1657, CDE05G1435, CDE04G2751, CDE05G2210, CDE01G0136, CDE08G1252, CDE06G1691, CDE06G1959, CDE05G0236,
CDE02G0480, CDE04G1309, CDE09G0412, CDE06G0399, CDE02G1713, CDE06G1572, CDE02G2373, CDE06G1053, CDE02G3852, CDE10G1013, CDE08G1263, CDE08G0952, CDE07G1588, CDE02G1639, CDE09G1019, CDE07G1419, CDE05G2007, CDE03G0475, CDE02G1711, CDE05G1931, CDE03G0128, CDE04G1713, CDE07G0445, CDE02G0885, CDE04G2664,
CDE02G1200, CDE11G0618, CDE04G3740, CDE07G2004, CDE11G0776, CDE10G0409, CDE05G0166, CDE12G0841, CDE04G3535, CDE02G4521, CDE06G2382, CDE09G0201, CDE04G2964, CDE03G0097, CDE02G1063, CDE02G1243, CDE07G0813, CDE04G2293, CDE04G0484, CDE04G1994, CDE10G0217, CDE05G2275, CDE07G1664, CDE04G0344, CDE04G1630,
CDE05G3618, CDE10G0486, CDE02G2531, CDE02G3180, CDE02G2257, CDE04G2789, CDE02G2663, CDE06G0916, CDE02G3966, CDE08G1453, CDE11G0026, CDE07G1816, CDE07G2035, CDE02G2300

MapMan bin: Enzyme classification > EC_2 transferases > EC_2.4 glycosyltransferase
Identifier: 50.2.4
Parent bin: Enzyme classification > EC_2 transferases
